Thiamine diphosphate biosynthesis in Acinetobacter gyllenbergii CIP 110306 = MTCC 11365

Class: Cofactor biosynthesis. Proteins placed by automatic annotation (unreviewed entries).

Sub-pathway: 4-methyl-5-(2-phosphoethyl)-thiazole from 5-(2-hydroxyethyl)-4-methylthiazole
Step 1 of 1: hydroxyethylthiazole kinase (EC 2.7.1.50). Genes: thiM (F957_02139, A0A829HG39)
  5-(2-hydroxyethyl)-4-methylthiazole + ATP = 4-methyl-5-(2-phosphooxyethyl)-thiazole + ADP + H(+) [RHEA:24212]

Sub-pathway: thiamine phosphate from 4-amino-2-methyl-5-diphosphomethylpyrimidine and 4-methyl-5-(2-phosphoethyl)-thiazole
Step 1 of 1: thiamine phosphate synthase (EC 2.5.1.3). Genes: thiE (F957_01081, A0A829HKQ8)
  2-[(2R,5Z)-2-carboxy-4-methylthiazol-5(2H)-ylidene]ethyl phosphate + 4-amino-2-methyl-5-(diphosphooxymethyl)pyrimidine + 2 H(+) = thiamine phosphate + CO2 + diphosphate [RHEA:47844]
  4-methyl-5-(2-phosphooxyethyl)-thiazole + 4-amino-2-methyl-5-(diphosphooxymethyl)pyrimidine + H(+) = thiamine phosphate + diphosphate [RHEA:22328]
  2-(2-carboxy-4-methylthiazol-5-yl)ethyl phosphate + 4-amino-2-methyl-5-(diphosphooxymethyl)pyrimidine + 2 H(+) = thiamine phosphate + CO2 + diphosphate [RHEA:47848]

Sub-pathway: thiamine diphosphate from thiamine phosphate
Step 1 of 1: thiamine-phosphate kinase (EC 2.7.4.16). Genes: thiL (F957_00117, A0A829HLK2)
  thiamine phosphate + ATP = thiamine diphosphate + ADP [RHEA:15913]

Not placed at a step:
Member: phosphomethylpyrimidine synthase (EC 4.1.99.17). Genes: thiC (F957_03147, A0A829HD56)
  5-amino-1-(5-phospho-beta-D-ribosyl)imidazole + S-adenosyl-L-methionine = 4-amino-2-methyl-5-(phosphooxymethyl)pyrimidine + CO + 5'-deoxyadenosine + formate + L-methionine + 3 H(+) [RHEA:24840]
Member: thiazole synthase (EC 2.8.1.10). Genes: thiG (F957_01808, A0A829HHJ5)
  [ThiS sulfur-carrier protein]-C-terminal-Gly-aminoethanethioate + 2-iminoacetate + 1-deoxy-D-xylulose 5-phosphate = [ThiS sulfur-carrier protein]-C-terminal Gly-Gly + 2-[(2R,5Z)-2-carboxy-4-methylthiazol-5(2H)-ylidene]ethyl phosphate + 2 H2O + H(+) [RHEA:26297]
Member: aminopyrimidine aminohydrolase (EC 3.5.99.2). Genes: F957_00292 (A0A829HM60)
  4-amino-5-aminomethyl-2-methylpyrimidine + H2O = 4-amino-5-hydroxymethyl-2-methylpyrimidine + NH4(+) [RHEA:31799]
  thiamine + H2O = 5-(2-hydroxyethyl)-4-methylthiazole + 4-amino-5-hydroxymethyl-2-methylpyrimidine + H(+) [RHEA:17509]
Other members. Genes: F957_04118 (A0A829HBV5), F957_02579 (A0A829HF24)
